Carbohydrate-active enzymes of one genome, by CAZy family (JGI protein ids).
Glycoside Hydrolases (GH) in 160 proteins; GlycosylTransferases (GT) in 110 proteins; Polysaccharide Lyases (PL) in 6 proteins; Carbohydrate Esterases (CE) in 16 proteins; Auxiliary Activitys (AA) in 76 proteins; Carbohydrate-Binding Modules (CBM) in 49 proteins

GH2 (1): 2137445
GH3 (10): 1867949; 1865501; 1618028; 1901905; 2028905; 2049597; 2073676; 857323; 2077286; 1879825
GH5 (9): 1952109; 1923064; 926044; 996246; 1856027; 1860992; 1953696; 1864971; 996675
GH9 (2): 1983237; 1905048
GH13 (3): 1934477; 1855547; 2195156
GH13+CBM20 (6): 969183; 2158287; 969578; 2153299; 536121; 2195684
GH13+GH133 (1): 2173402
GH13+GT5 (1): 1855857
GH15 (4): 2138450; 1857472; 1895958; 2157015
GH15+CBM20 (1): 2234103
GH16 (23): 1868672; 2116552; 1912476; 1928857; 1959800; 1973908; 98503; 2074006; 2146230; 98476; 1870584; 2149444; 2200075; 1863261; 343429; 2072218; 1870097; 1917820; 1981266; 2290869; 2226944; 98442; 77218
GH17 (6): 2039570; 2077570; 1362759; 2169769; 215124; 1924366
GH18 (8): 1857883; 1859828; 1859456; 1868117; 1852846; 257280; 258025; 1927343
GH18+CBM5 (2): 1857842; 1868628
GH20 (9): 2155973; 2112644; 1889054; 2115521; 2211465; 819199; 2146325; 2282126; 1197559
GH23 (3): 191836; 2286372; 1867838
GH25 (9): 2035063; 1942468; 1889106; 822620; 822544; 1889104; 2074875; 2124267; 2074779
GH27 (1): 963791
GH31 (3): 2047836; 1097304; 1997346
GH35 (1): 2136532
GH37 (2): 1919066; 1963618
GH38 (1): 1936841
GH45 (9): 1863399; 1852507; 1962040; 2176341; 2200882; 2133462; 2196170; 2135354; 2145547
GH47 (8): 2175835; 2074953; 1943342; 1852870; 2039299; 2071982; 1869075; 1869108
GH63 (1): 1971906
GH71 (1): 1916806
GH72+CBM43 (1): 1912316
GH79 (3): 1863948; 1008789; 2230314
GH85 (1): 1908264
GH88 (1): 2282061
GH92 (3): 2014999; 1123270; 2132979
GH128 (1): 2079259
GH131 (1): 1843635
GH152 (5): 1608697; 1864570; 1923122; 1979395; 2094767
GH195 (1): 1912865
GHnc (15): 2143846; 124870; 2073483; 2286250; 2131779; 275800; 2032797; 1560004; 124144; 1887023; 2004399; 2286247; 1846663; 2131667; 1926691
GT1 (6): 2070865; 2285903; 2017515; 1223652; 1997277; 2071335
GT2 (28): 2075557; 1383053; 1959900; 2148347; 2129983; 191995; 2281318; 1885061; 2152381; 2039176; 1895667; 1906616; 2274393; 2143404; 1829349; 2220234; 2043050; 1865987; 1889087; 2146282; 2023810; 1895665; 1862609; 2288156; 1900491; 1959933; 2176172; 2296768
GT3 (4): 2229766; 2072573; 2136021; 2001515
GT4 (4): 1935455; 2073614; 2134481; 1930894
GT8 (11): 1866498; 2074691; 878990; 1434809; 2097961; 692019; 2270775; 879185; 2149797; 1435023; 1861437
GT15 (5): 1885598; 923777; 1855810; 1985404; 1943040
GT20 (4): 2198828; 2047354; 2230256; 2074031
GT21 (2): 202498; 2200247
GT22 (3): 2105563; 2072098; 2139691
GT24 (3): 2116272; 2001091; 2075185
GT31 (1): 2070627
GT32 (1): 1907119
GT33 (1): 1855293
GT35 (1): 1887597
GT39 (3): 1861189; 881969; 1929804
GT48 (14): 2073782; 2299870; 2196118; 899355; 2152379; 2156336; 2142125; 2158134; 2196085; 2196082; 2072828; 1914251; 1897767; 1837052
GT49 (1): 1862464
GT50 (1): 928856
GT57 (2): 1907580; 1857137
GT58 (1): 1831319
GT59 (1): 1910620
GT66 (1): 1946818
GT69 (2): 1945067; 1946675
GT76 (1): 2141607
GT90 (1): 2220132
GTnc (7): 2073111; 898188; 1989904; 1945031; 2148933; 304227; 1912323
PL8 (1): 1937347
PL14 (2): 1989381; 2286597
PL35 (1): 2086054
PL38 (2): 1892261; 1867514
CE4 (14): 2270868; 2007792; 1953932; 2073495; 2284241; 1953965; 2153305; 2121079; 538132; 538113; 2134450; 1905993; 1847547; 2007828
CE9 (1): 2210245
CEnc (1): 2070284
AA1 (15): 1908346; 2141693; 2085148; 2146722; 2151866; 1871402; 1859571; 2146721; 1897971; 1860363; 2147391; 2246005; 1996857; 701777; 1595450
AA2 (4): 962689; 962422; 1925426; 1927432
AA3 (44): 703307; 2157842; 1897655; 2098090; 2144634; 2289234; 1039647; 2248010; 1939997; 606027; 2181155; 1893093; 2016351; 2084598; 2096782; 2211904; 2073993; 2280740; 2289227; 2296133; 2287879; 1876726; 899452; 2272690; 1838685; 2184905; 2134077; 2075488; 265191; 2145859; 1919274; 2215736; 1989204; 899913; 2110136; 2296124; 2274588; 2289233; 2170167; 2157840; 2019153; 2144641; 2184915; 2155231
AA5 (10): 1563208; 146950; 2272200; 2148779; 2238090; 1563270; 1885734; 1065000; 2276780; 1050946
AA6 (1): 1932765
AA9 (1): 2005287
AA14 (1): 566367
CBM12 (4): 1970407; 165272; 2144080; 1978731
CBM13 (10): 2039928; 1952959; 1850391; 1960346; 1943540; 1387736; 2145196; 2083452; 1884323; 1866085
CBM13+CBM13 (2): 1924198; 1890415
CBM18+GH16 (1): 1865749
CBM20 (1): 969436
CBM21 (3): 301711; 445846; 1839106
CBM48+GH13 (1): 2137337
CBM50 (5): 1138959; 194983; 1956698; 1948763; 1911536
CBM50+CBM50 (11): 2274553; 447007; 1032459; 1965655; 751448; 2131063; 1032616; 2144556; 2020119; 649247; 2289187
CBMnc (1): 1612912

The entry described above is Lactarius pseudohatsudake 88 v1.0 (Lacpse1).